Organism: Abyssogena phaseoliformis symbiont OG214, genome GCF_016592595.1 (Gammaproteobacteria); 1 of 3 orthologous groups of one pathway present.

- ThrC, Threonine synthase (COG0498; EC 4.2.3.1): CVPH_RS05945 (WP_201340816.1, 354 aa)
Not found in this genome: ThrB (COG0083), SrkA (COG2334)

Pathway or system: Threonine biosynthesis.
